# Protein homeostasis > ubiquitin-proteasome system > ubiquitin-fold protein conjugation > ubiquitin conjugation (ubiquitylation) > ubiquitin-ligase E3 activities > U-Box E3 ligase activities > group-III ligase

Organism: Zoysia japonica ssp. nagirizaki
Source: MapMan bin assignment (PLAZA 5.0)

Genes assigned to this bin (14):
Zjn_sc00007.1.g08400.1.am.mk, Zjn_sc00006.1.g03610.1.am.mk, Zjn_sc00002.1.g08810.1.am.mk, Zjn_sc00020.1.g01520.1.am.mk, Zjn_sc00004.1.g08630.1.am.mk, Zjn_sc00022.1.g04900.1.sm.mk, Zjn_sc00023.1.g01610.1.sm.mk, Zjn_sc00004.1.g14050.1.sm.mk, Zjn_sc00034.1.g05980.1.am.mk, Zjn_sc00022.1.g01940.1.sm.mk, Zjn_sc00003.1.g07570.1.am.mk, Zjn_sc00003.1.g06760.1.am.mk, Zjn_sc00007.1.g05420.1.am.mk, Zjn_sc00002.1.g09550.1.am.mk

Identifier: 19.2.2.1.4.2.2
Parent bin: Protein homeostasis > ubiquitin-proteasome system > ubiquitin-fold protein conjugation > ubiquitin conjugation (ubiquitylation) > ubiquitin-ligase E3 activities > U-Box E3 ligase activities
